N-acetylneuraminate metabolism in Geotrypetes seraphini

Class: Amino-sugar metabolism. Proteins placed by automatic annotation (unreviewed entries).

Member: N-acylneuraminate cytidylyltransferase (EC 2.7.7.43). Genes: CMAS (A0A6P8RRN5)
  an N-acylneuraminate + CTP = a CMP-N-acyl-beta-neuraminate + diphosphate [RHEA:11344]
